A KEGG organism pathway
Organism: Georgenia phoenicis (Prokaryotes > Bacteria > Actinomycetota > Georgenia)
The steps and any description are KEGG's general ones. This genome's genes are matched to them by orthology.
Only part of this genome's gene assignments is listed here.

Reactions
5'-Phosphoribosyl-N-formylglycinamide => 2-(Formamido)-N1-(5'-phosphoribosyl)acetamidine. ATP + 5'-Phosphoribosyl-N-formylglycinamide + L-Glutamine + H2O <=> ADP + Orthophosphate + 2-(Formamido)-N1-(5'-phosphoribosyl)acetamidine + L-Glutamate (R04463, EC 6.3.5.3). Catalysed by phosphoribosylformylglycinamidine synthase subunit PurL: purL (AA0005_02835).
2-(Formamido)-N1-(5'-phosphoribosyl)acetamidine => Aminoimidazole ribotide. ATP + 2-(Formamido)-N1-(5'-phosphoribosyl)acetamidine <=> ADP + Orthophosphate + Aminoimidazole ribotide (R04208, EC 6.3.3.1). Catalysed by phosphoribosylformylglycinamidine cyclo-ligase: purM (AA0005_02940).
Xanthosine 5'-phosphate => GMP. ATP + Xanthosine 5'-phosphate + Ammonia <=> AMP + Diphosphate + GMP (R01230, EC 6.3.5.2). Catalysed by GMP synthase (glutamine-hydrolysing): guaA (AA0005_04450).
Xanthosine 5'-phosphate => GMP. ATP + Xanthosine 5'-phosphate + L-Glutamine + H2O <=> AMP + Diphosphate + GMP + L-Glutamate (R01231, EC 6.3.5.2). Catalysed by GMP synthase (glutamine-hydrolysing): guaA.
Hypoxanthine => IMP. IMP + Diphosphate <=> Hypoxanthine + 5-Phospho-alpha-D-ribose 1-diphosphate (R01132, EC 2.4.2.8). Catalysed by hypoxanthine phosphoribosyltransferase: hpt (AA0005_03370).
Xanthine => Xanthosine 5'-phosphate. Xanthosine 5'-phosphate + Diphosphate <=> Xanthine + 5-Phospho-alpha-D-ribose 1-diphosphate (R02142, EC 2.4.2.8). Catalysed by hypoxanthine phosphoribosyltransferase: hpt.
Guanine => GMP. GMP + Diphosphate <=> Guanine + 5-Phospho-alpha-D-ribose 1-diphosphate (R01229, EC 2.4.2.8). Catalysed by hypoxanthine phosphoribosyltransferase: hpt.
alpha-D-Ribose 1-phosphate <=> D-Ribose 5-phosphate (R01057, EC 5.4.2.2). Catalysed by phosphoglucomutase: pgm (AA0005_01005).

This pathway is Purine metabolism - Georgenia phoenicis.
KEGG pathway gpe00230
Class: Metabolism > Nucleotide metabolism

Modules complete in this genome
De novo purine biosynthesis, PRPP + glutamine => IMP (M00048)
